Cholesterol biosynthesis in Aleadryas rufinucha

Class: Steroid biosynthesis. Proteins placed by automatic annotation (unreviewed entries).

Member: Delta(14)-sterol reductase (EC 1.3.1.70). Genes: Lbr (ALERUF_R05790, A0A7K8I3R8)
  4,4-dimethyl-5alpha-cholesta-8,24-dien-3beta-ol + NADP(+) = 4,4-dimethyl-5alpha-cholesta-8,14,24-trien-3beta-ol + NADPH + H(+) [RHEA:18561]
  4,4-dimethyl-8,14-cholestadien-3beta-ol + NADPH + H(+) = 4,4-dimethyl-5alpha-cholest-8-en-3beta-ol + NADP(+) [RHEA:46812]
  5alpha-cholest-8,14-dien-3beta-ol + NADPH + H(+) = 5alpha-cholest-8-en-3beta-ol + NADP(+) [RHEA:46456]
